EMBL GEMs Roseovarius pacificus DSM 29589: Alanine and Aspartate Metabolism
Organism: Roseovarius pacificus DSM 29589
4 reactions and 8 genes.
The model file names no subsystems; reactions are grouped by the subsystem or pathway that their identifiers have in BiGG, VMH, KEGG or MetaCyc, so a group may be only a fragment of its pathway.

1. Alanine racemase (ALAR), EC 5.1.1.1
   L-Alanine ⇌ D-Alanine  (cytosol)
   Genes: WP_073032067.1

2. L-alanine transaminase (ALATA_L), EC 2.6.1.2
   2-Oxoglutarate + L-Alanine ⇌ L-Glutamate + Pyruvate  (cytosol)
   Genes: WP_073034953.1

3. Aspartate transaminase (ASPTA), EC 2.6.1.1
   2-Oxoglutarate + L-Aspartate ⇌ L-Glutamate + Oxaloacetate  (cytosol)
   Genes: WP_073032016.1 or WP_073032175.1 or WP_073032780.1 or WP_073035356.1 or WP_073036779.1

4. E L-alanine-alpha-keto acid aminotransferase (ASPTA6), EC 2.6.1.12
   L-Alanine + Oxaloacetate ⇌ L-Aspartate + Pyruvate  (cytosol)
   Genes: WP_073032685.1

Genes: WP_073032067.1, WP_073034953.1, WP_073032016.1, WP_073032175.1, WP_073032780.1, WP_073035356.1, WP_073036779.1, WP_073032685.1